Glycerophospholipid metabolism in Algoriphagus halophilus DSM 15292
Subsystem of EMBL GEMs Algoriphagus halophilus DSM 15292, a genome-scale metabolic model of Algoriphagus halophilus DSM 15292. It holds 91 reactions and 16 genes.
The model file names no subsystems; reactions are grouped by the subsystem or pathway that their identifiers have in BiGG, VMH, KEGG or MetaCyc, so a group may be only a fragment of its pathway.

reaction | equation | compartment | EC | gene rule | PMID
2AGPEAT141: 2-acyl-glycerophospho-ethanolamine acyltransferase (n-C14:1) | 2-Acyl-sn-glycero-3-phosphoethanolamine (n-C14:1) + ATP + Tetradecenoate (n-C14:1) → AMP + Phosphatidylethanolamine (ditetradec-7-enoyl, n-C14:1) + Diphosphate | cytosol | - | - | -
2AGPGAT140: 2-acyl-glycerophospho-glycerol acyltransferase (n-C14:0) | 2-Acyl-sn-glycero-3-phosphoglycerol (n-C14:0) + ATP + Tetradecanoate (n-C14:0) → AMP + Phosphatidylglycerol (ditetradecanoyl, n-C14:0) + Diphosphate | cytosol | - | - | -
2AGPGAT161: 2-acyl-glycerophospho-glycerol acyltransferase (n-C16:1) | 2-Acyl-sn-glycero-3-phosphoglycerol (n-C16:1) + ATP + Hexadecenoate (n-C16:1) → AMP + Phosphatidylglycerol (dihexadec-9-enoyl, n-C16:1) + Diphosphate | cytosol | - | - | -
2AGPGAT180: 2-acyl-glycerophospho-glycerol acyltransferase (n-C18:0) | 2-Acyl-sn-glycero-3-phosphoglycerol (n-C18:0) + ATP + Octadecanoate (n-C18:0) → AMP + Phosphatidylglycerol (dioctadecanoyl, n-C18:0) + Diphosphate | cytosol | - | - | -
2AGPGAT181: 2-acyl-glycerophospho-glycerol acyltransferase (n-C18:1) | 2-Acyl-sn-glycero-3-phosphoglycerol (n-C18:1) + ATP + Octadecenoate (n-C18:1) → AMP + Phosphatidylglycerol (dioctadec-11-enoyl, n-C18:1) + Diphosphate | cytosol | - | - | -
DAGK141: Diacylglycerol kinase (n-C14:1) | 1,2-Diacyl-sn-glycerol (ditetradec-7-enoyl, n-C14:1) + ATP → ADP + H+ + 1,2-ditetradec-7-enoyl-sn-glycerol 3-phosphate | cytosol | - | WP_074224983.1 | -
DASYN141: CDP-diacylglycerol synthetase (n-C14:1) | CTP + H+ + 1,2-ditetradec-7-enoyl-sn-glycerol 3-phosphate → CDP-1,2-ditetradec-7-enoylglycerol + Diphosphate | cytosol | 2.7.7.41 | WP_074225374.1 | -
PGSA141: Phosphatidylglycerol synthase (n-C14:1) | CDP-1,2-ditetradec-7-enoylglycerol + Glycerol 3-phosphate → CMP + H+ + Phosphatidylglycerophosphate (ditetradec-7-enoyl, n-C14:1) | cytosol | - | - | -
PGPP141: Phosphatidylglycerol phosphate phosphatase (n-C14:1) | H2O + Phosphatidylglycerophosphate (ditetradec-7-enoyl, n-C14:1) → Phosphatidylglycerol (ditetradec-7-enoyl, n-C14:1) + Phosphate | cytosol | - | - | -
DAGK161: Diacylglycerol kinase (n-C16:1) | 1,2-Diacyl-sn-glycerol (dihexadec-9-enoyl, n-C16:1) + ATP → ADP + H+ + 1,2-dihexadec-9-enoyl-sn-glycerol 3-phosphate | cytosol | - | WP_074224983.1 | -
DASYN161: CDP-diacylglycerol synthetase (n-C16:1) | CTP + H+ + 1,2-dihexadec-9-enoyl-sn-glycerol 3-phosphate → CDP-1,2-dihexadec-9-enoylglycerol + Diphosphate | cytosol | 2.7.7.41 | WP_074225374.1 or WP_074225828.1 | -
PSSA161: Phosphatidylserine syntase (n-C16:1) | CDP-1,2-dihexadec-9-enoylglycerol + L-Serine → CMP + H+ + Phosphatidylserine (dihexadec-9-enoyl, n-C16:1) | cytosol | 2.7.8.8 | WP_074223159.1 | -
PSD161: Phosphatidylserine decarboxylase (n-C16:1) | H+ + Phosphatidylserine (dihexadec-9-enoyl, n-C16:1) → CO2 + Phosphatidylethanolamine (dihexadec-9enoyl, n-C16:1) | cytosol | 4.1.1.65 | WP_074224954.1 or WP_074225372.1 | -
GPDDA4: Glycerophosphodiester phosphodiesterase (Glycerophosphoglycerol) | Glycerophosphoglycerol + H2O → Glycerol + Glycerol 3-phosphate + H+ | cytosol | 3.1.4.46 | WP_074222869.1 or WP_074223974.1 | -
G3PAT120: Glycerol-3-phosphate acyltransferase (C12:0) | Dodecanoyl-ACP (n-C12:0ACP) + Glycerol 3-phosphate → 1-dodecanoyl-sn-glycerol 3-phosphate + Acyl carrier protein | cytosol | 2.3.1.15 | - | -
AGPAT120: 1-tetradecanoyl-sn-glycerol 3-phosphate O-acyltransferase (n-C12:0) | 1-dodecanoyl-sn-glycerol 3-phosphate + Dodecanoyl-ACP (n-C12:0ACP) → Acyl carrier protein + 1,2-didodecanoyl-sn-glycerol 3-phosphate | cytosol | 2.3.1.51 | WP_074223691.1 or WP_074226455.1 | -
DASYN120: CDP-diacylglycerol synthetase (n-C12:0) | CTP + H+ + 1,2-didodecanoyl-sn-glycerol 3-phosphate → CDP-1,2-didodecanoylglycerol + Diphosphate | cytosol | 2.7.7.41 | WP_074225374.1 or WP_074225828.1 | -
PGSA120: Phosphatidylglycerol synthase (n-C12:0) | CDP-1,2-didodecanoylglycerol + Glycerol 3-phosphate → CMP + H+ + Phosphatidylglycerophosphate (didodecanoyl, n-C12:0) | cytosol | 2.7.8.5 | - | -
PGPP120: Phosphatidylglycerol phosphate phosphatase (n-C14:0) | H2O + Phosphatidylglycerophosphate (didodecanoyl, n-C12:0) → Phosphatidylglycerol (didodecanoyl, n-C12:0) + Phosphate | cytosol | 3.1.3.27 | - | -
PSSA120: Phosphatidylserine syntase (n-C12:0) | CDP-1,2-didodecanoylglycerol + L-Serine → CMP + H+ + Phosphatidylserine (didodecanoyl, n-C12:0) | cytosol | 2.7.8.8 | WP_074223159.1 | -
PSD120: Phosphatidylserine decarboxylase (n-C12:0) | H+ + Phosphatidylserine (didodecanoyl, n-C12:0) → CO2 + Phosphatidylethanolamine (didodecanoyl, n-C12:0) | cytosol | 4.1.1.65 | WP_074224954.1 or WP_074225372.1 | -
PAPA120: Phosphatidate phosphatase (n-C12:0) | H2O + 1,2-didodecanoyl-sn-glycerol 3-phosphate → 1,2-Diacyl-sn-glycerol (didodecanoyl, n-C12:0) + Phosphate | cytosol | - | - | -
DAGK120: Diacylglycerol kinase (n-C12:0) | 1,2-Diacyl-sn-glycerol (didodecanoyl, n-C12:0) + ATP → ADP + H+ + 1,2-didodecanoyl-sn-glycerol 3-phosphate | cytosol | - | WP_074224983.1 | -
G3PAT140: Glycerol-3-phosphate acyltransferase (C14:0) | Glycerol 3-phosphate + Myristoyl-ACP (n-C14:0ACP) → 1-tetradecanoyl-sn-glycerol 3-phosphate + Acyl carrier protein | cytosol | 2.3.1.15 | - | -
AGPAT140: 1-tetradecanoyl-sn-glycerol 3-phosphate O-acyltransferase (n-C14:0) | 1-tetradecanoyl-sn-glycerol 3-phosphate + Myristoyl-ACP (n-C14:0ACP) → Acyl carrier protein + 1,2-ditetradecanoyl-sn-glycerol 3-phosphate | cytosol | 2.3.1.51 | WP_074223691.1 or WP_074226455.1 | -
DASYN140: CDP-diacylglycerol synthetase (n-C14:0) | CTP + H+ + 1,2-ditetradecanoyl-sn-glycerol 3-phosphate → CDP-1,2-ditetradecanoylglycerol + Diphosphate | cytosol | 2.7.7.41 | WP_074225374.1 or WP_074225828.1 | -
PSSA140: Phosphatidylserine syntase (n-C14:0) | CDP-1,2-ditetradecanoylglycerol + L-Serine → CMP + H+ + Phosphatidylserine (ditetradecanoyl, n-C14:0) | cytosol | - | WP_074223159.1 | -
PSD140: Phosphatidylserine decarboxylase (n-C14:0) | H+ + Phosphatidylserine (ditetradecanoyl, n-C14:0) → CO2 + Phosphatidylethanolamine (ditetradecanoyl, n-C14:0) | cytosol | - | WP_074224954.1 or WP_074225372.1 | -
PAPA140: Phosphatidate phosphatase (n-C14:0) | H2O + 1,2-ditetradecanoyl-sn-glycerol 3-phosphate → 1,2-Diacyl-sn-glycerol (ditetradecanoyl, n-C14:0) + Phosphate | cytosol | - | - | -
DAGK140: Diacylglycerol kinase (n-C14:0) | 1,2-Diacyl-sn-glycerol (ditetradecanoyl, n-C14:0) + ATP → ADP + H+ + 1,2-ditetradecanoyl-sn-glycerol 3-phosphate | cytosol | - | WP_074224983.1 | -
G3PAT141: Glycerol-3-phosphate acyltransferase (C14:1) | Glycerol 3-phosphate + Cis-tetradec-7-enoyl-[acyl-carrier protein] (n-C14:1) → 1-tetradec-7-enoyl-sn-glycerol 3-phosphate + Acyl carrier protein | cytosol | 2.3.1.15 | - | -
AGPAT141: 1-tetradec-7-enoyl-sn-glycerol 3-phosphate O-acyltransferase (n-C14:1) | 1-tetradec-7-enoyl-sn-glycerol 3-phosphate + Cis-tetradec-7-enoyl-[acyl-carrier protein] (n-C14:1) → Acyl carrier protein + 1,2-ditetradec-7-enoyl-sn-glycerol 3-phosphate | cytosol | 2.3.1.51 | WP_074223691.1 or WP_074226455.1 | -
G3PAT160: Glycerol-3-phosphate acyltransferase (C16:0) | Glycerol 3-phosphate + Palmitoyl-ACP (n-C16:0ACP) → 1-hexadecanoyl-sn-glycerol 3-phosphate + Acyl carrier protein | cytosol | 2.3.1.15 | - | -
AGPAT160: 1-hexadecanoyl-sn-glycerol 3-phosphate O-acyltransferase (n-C16:0) | 1-hexadecanoyl-sn-glycerol 3-phosphate + Palmitoyl-ACP (n-C16:0ACP) → Acyl carrier protein + 1,2-dihexadecanoyl-sn-glycerol 3-phosphate | cytosol | 2.3.1.51 | WP_074223691.1 or WP_074224289.1 or WP_074226455.1 | -
DASYN160: CDP-diacylglycerol synthetase (n-C16:0) | CTP + H+ + 1,2-dihexadecanoyl-sn-glycerol 3-phosphate → CDP-1,2-dihexadecanoylglycerol + Diphosphate | cytosol | 2.7.7.41 | WP_074225374.1 or WP_074225828.1 | -
CDPPT160 | CDP-1,2-dihexadecanoylglycerol + Myo-Inositol → CMP + H+ + Phosphatidyl 1D myo inositol | cytosol | - | - | -
PSSA160: Phosphatidylserine syntase (n-C16:0) | CDP-1,2-dihexadecanoylglycerol + L-Serine → CMP + H+ + Phosphatidylserine (dihexadecanoyl, n-C16:0) | cytosol | 2.7.8.8 | WP_074223159.1 | -
PSD160: Phosphatidylserine decarboxylase (n-C16:0) | H+ + Phosphatidylserine (dihexadecanoyl, n-C16:0) → CO2 + Phosphatidylethanolamine (dihexadecanoyl, n-C16:0) | cytosol | 4.1.1.65 | WP_074224954.1 or WP_074225372.1 | -
PAPA160: Phosphatidate phosphatase (n-C16:0) | H2O + 1,2-dihexadecanoyl-sn-glycerol 3-phosphate → 1,2-Diacyl-sn-glycerol (dihexadecanoyl, n-C16:0) + Phosphate | cytosol | 3.1.3.4 | WP_074223047.1 | -
DAGK160: Diacylglycerol kinase (n-C16:0) | 1,2-Diacyl-sn-glycerol (dihexadecanoyl, n-C16:0) + ATP → ADP + H+ + 1,2-dihexadecanoyl-sn-glycerol 3-phosphate | cytosol | 2.7.1.107 | WP_074224983.1 | -
G3PAT161: Glycerol-3-phosphate acyltransferase (C16:1) | Glycerol 3-phosphate + Cis-hexadec-9-enoyl-[acyl-carrier protein] (n-C16:1) → 1-hexadec-9-enoyl-sn-glycerol 3-phosphate + Acyl carrier protein | cytosol | 2.3.1.15 | - | -
AGPAT161: 1-hexadec-7-enoyl-sn-glycerol 3-phosphate O-acyltransferase (n-C16:1) | 1-hexadec-9-enoyl-sn-glycerol 3-phosphate + Cis-hexadec-9-enoyl-[acyl-carrier protein] (n-C16:1) → Acyl carrier protein + 1,2-dihexadec-9-enoyl-sn-glycerol 3-phosphate | cytosol | 2.3.1.51 | WP_074223691.1 or WP_074226455.1 | -
G3PAT180: Glycerol-3-phosphate acyltransferase (C18:0) | Glycerol 3-phosphate + Octadecanoyl-ACP (n-C18:0ACP) → 1-octadecanoyl-sn-glycerol 3-phosphate + Acyl carrier protein | cytosol | 2.3.1.15 | - | -
AGPAT180: 1-octadecanoyl-sn-glycerol 3-phosphate O-acyltransferase (n-C18:0) | 1-octadecanoyl-sn-glycerol 3-phosphate + Octadecanoyl-ACP (n-C18:0ACP) → Acyl carrier protein + 1,2-dioctadecanoyl-sn-glycerol 3-phosphate | cytosol | 2.3.1.51 | WP_074223691.1 or WP_074226455.1 | -
DASYN180: CDP-diacylglycerol synthetase (n-C18:0) | CTP + H+ + 1,2-dioctadecanoyl-sn-glycerol 3-phosphate → CDP-1,2-dioctadecanoylglycerol + Diphosphate | cytosol | 2.7.7.41 | WP_074225374.1 or WP_074225828.1 | -
PSSA180: Phosphatidylserine syntase (n-C18:0) | CDP-1,2-dioctadecanoylglycerol + L-Serine → CMP + H+ + Phosphatidylserine (dioctadecanoyl, n-C18:0) | cytosol | 2.7.8.8 | WP_074223159.1 | -
PSD180: Phosphatidylserine decarboxylase (n-C18:0) | H+ + Phosphatidylserine (dioctadecanoyl, n-C18:0) → CO2 + Phosphatidylethanolamine (dioctadecanoyl, n-C18:0) | cytosol | 4.1.1.65 | WP_074224954.1 or WP_074225372.1 | -
G3PAT181: Glycerol-3-phosphate acyltransferase (C18:1) | Glycerol 3-phosphate + Cis-octadec-11-enoyl-[acyl-carrier protein] (n-C18:1) → 1-octadec-11-enoyl-sn-glycerol 3-phosphate + Acyl carrier protein | cytosol | 2.3.1.15 | - | -
AGPAT181: 1-octadec-7-enoyl-sn-glycerol 3-phosphate O-acyltransferase (n-C18:1) | 1-octadec-11-enoyl-sn-glycerol 3-phosphate + Cis-octadec-11-enoyl-[acyl-carrier protein] (n-C18:1) → Acyl carrier protein + 1,2-dioctadec-11-enoyl-sn-glycerol 3-phosphate | cytosol | 2.3.1.51 | WP_074223691.1 or WP_074226455.1 | -
DASYN181: CDP-diacylglycerol synthetase (n-C18:1) | CTP + H+ + 1,2-dioctadec-11-enoyl-sn-glycerol 3-phosphate → CDP-1,2-dioctadec-11-enoylglycerol + Diphosphate | cytosol | 2.7.7.41 | WP_074225374.1 or WP_074225828.1 | -
PSSA181: Phosphatidylserine syntase (n-C18:1) | CDP-1,2-dioctadec-11-enoylglycerol + L-Serine → CMP + H+ + Phosphatidylserine (dioctadec-11-enoyl, n-C18:1) | cytosol | 2.7.8.8 | WP_074223159.1 | -
PSD181: Phosphatidylserine decarboxylase (n-C18:1) | H+ + Phosphatidylserine (dioctadec-11-enoyl, n-C18:1) → CO2 + Phosphatidylethanolamine (dioctadec-11-enoyl, n-C18:1) | cytosol | 4.1.1.65 | WP_074224954.1 or WP_074225372.1 | -
G3PD1: Glycerol-3-phosphate dehydrogenase (NAD) | Glycerol 3-phosphate + NAD+ ⇌ Dihydroxyacetone phosphate + H+ + NADH | cytosol | 1.1.1.94 | WP_074224010.1 or WP_074225309.1 | -
LPLIPAL2E160: Lysophospholipase L2 (2-acylglycerophosphoethanolamine, n-C16:0) | 2-Acyl-sn-glycero-3-phosphoethanolamine (n-C16:0) + H2O → Sn-Glycero-3-phosphoethanolamine + H+ + Hexadecanoate (n-C16:0) | cytosol | 3.1.1.5 | WP_074224888.1 | -
GPDDA2: Glycerophosphodiester phosphodiesterase (Glycerophosphoethanolamine) | Sn-Glycero-3-phosphoethanolamine + H2O → Ethanolamine + Glycerol 3-phosphate + H+ | cytosol | 3.1.4.46 | WP_074222869.1 or WP_074223974.1 | -
2AGPGAT160: 2-acyl-glycerophospho-glycerol acyltransferase (n-C16:0) | 2-Acyl-sn-glycero-3-phosphoglycerol (n-C16:0) + ATP + Hexadecanoate (n-C16:0) → AMP + Phosphatidylglycerol (dihexadecanoyl, n-C16:0) + Diphosphate | cytosol | - | - | -
PAPA161pp: Phosphatidate phosphatase (periplasmic, n-C16:1) | H2O + 1,2-dihexadec-9-enoyl-sn-glycerol 3-phosphate → 1,2-Diacyl-sn-glycerol (dihexadec-9-enoyl, n-C16:1) + Phosphate | periplasm | - | - | -
PLIPA1E141pp: Phospholipase A1 (phosphatidylethanolamine, n-C14:1) (periplasm) | H2O + Phosphatidylethanolamine (ditetradec-7-enoyl, n-C14:1) → 2-Acyl-sn-glycero-3-phosphoethanolamine (n-C14:1) + H+ + Tetradecenoate (n-C14:1) | periplasm | - | - | -
PLIPA1E160pp: Phospholipase A1 (phosphatidylethanolamine, n-C16:0) (periplasm) | H2O + Phosphatidylethanolamine (dihexadecanoyl, n-C16:0) → 2-Acyl-sn-glycero-3-phosphoethanolamine (n-C16:0) + H+ + Hexadecanoate (n-C16:0) | periplasm | 3.1.1.32 | - | -
PLIPA1G140pp: Phospholipase A1 (phosphatidylglycerol, n-C14:0) (periplasm) | H2O + Phosphatidylglycerol (ditetradecanoyl, n-C14:0) → 2-Acyl-sn-glycero-3-phosphoglycerol (n-C14:0) + H+ + Tetradecanoate (n-C14:0) | periplasm | - | - | -
PLIPA1G160pp: Phospholipase A1 (phosphatidylglycerol, n-C16:0) (periplasm) | H2O + Phosphatidylglycerol (dihexadecanoyl, n-C16:0) → 2-Acyl-sn-glycero-3-phosphoglycerol (n-C16:0) + H+ + Hexadecanoate (n-C16:0) | periplasm | - | - | -
PLIPA1G161pp: Phospholipase A1 (phosphatidylglycerol, n-C16:1) (periplasm) | H2O + Phosphatidylglycerol (dihexadec-9-enoyl, n-C16:1) → 2-Acyl-sn-glycero-3-phosphoglycerol (n-C16:1) + H+ + Hexadecenoate (n-C16:1) | periplasm | - | - | -
PLIPA1G180pp: Phospholipase A1 (phosphatidylglycerol, n-C18:0) (periplasm) | H2O + Phosphatidylglycerol (dioctadecanoyl, n-C18:0) → 2-Acyl-sn-glycero-3-phosphoglycerol (n-C18:0) + H+ + Octadecanoate (n-C18:0) | periplasm | - | - | -
PLIPA1G181pp: Phospholipase A1 (phosphatidylglycerol, n-C18:1) (periplasm) | H2O + Phosphatidylglycerol (dioctadec-11-enoyl, n-C18:1) → 2-Acyl-sn-glycero-3-phosphoglycerol (n-C18:1) + H+ + Octadecenoate (n-C18:1) | periplasm | - | - | -
PLIPA2A120pp: Phospholipase A2 (phosphatidate, n-C12:0) (periplasm) | H2O + 1,2-didodecanoyl-sn-glycerol 3-phosphate → 1-dodecanoyl-sn-glycerol 3-phosphate + Dodecanoate (n-C12:0) + H+ | periplasm | 3.1.1.4 | - | -
LPLIPAL1A120pp: Lysophospholipase L1 (2-acylglycerophosphotidate, n-C12:0) (periplasm) | 1-dodecanoyl-sn-glycerol 3-phosphate + H2O → Dodecanoate (n-C12:0) + Glycerol 3-phosphate + H+ | periplasm | 3.1.1.5 | WP_074226229.1 | -
PLIPA2A140pp: Phospholipase A2 (phosphatidate, n-C14:0) (periplasm) | H2O + 1,2-ditetradecanoyl-sn-glycerol 3-phosphate → 1-tetradecanoyl-sn-glycerol 3-phosphate + H+ + Tetradecanoate (n-C14:0) | periplasm | 3.1.1.4 | - | -
LPLIPAL1A140pp: Lysophospholipase L1 (2-acylglycerophosphotidate, n-C14:0) (periplasm) | 1-tetradecanoyl-sn-glycerol 3-phosphate + H2O → Glycerol 3-phosphate + H+ + Tetradecanoate (n-C14:0) | periplasm | 3.1.1.5 | WP_074226229.1 | -
PLIPA2A160pp: Phospholipase A2 (phosphatidate, n-C16:0) (periplasm) | H2O + 1,2-dihexadecanoyl-sn-glycerol 3-phosphate → 1-hexadecanoyl-sn-glycerol 3-phosphate + H+ + Hexadecanoate (n-C16:0) | periplasm | 3.1.1.4 | - | -
LPLIPAL1A160pp: Lysophospholipase L1 (2-acylglycerophosphotidate, n-C16:0) (periplasm) | 1-hexadecanoyl-sn-glycerol 3-phosphate + H2O → Glycerol 3-phosphate + H+ + Hexadecanoate (n-C16:0) | periplasm | 3.1.1.5 | WP_074226229.1 | -
PLIPA2A180pp: Phospholipase A2 (phosphatidate, n-C18:0) (periplasm) | H2O + 1,2-dioctadecanoyl-sn-glycerol 3-phosphate → 1-octadecanoyl-sn-glycerol 3-phosphate + H+ + Octadecanoate (n-C18:0) | periplasm | 3.1.1.4 | - | -
LPLIPAL1A180pp: Lysophospholipase L1 (2-acylglycerophosphotidate, n-C18:0) (periplasm) | 1-octadecanoyl-sn-glycerol 3-phosphate + H2O → Glycerol 3-phosphate + H+ + Octadecanoate (n-C18:0) | periplasm | 3.1.1.5 | WP_074226229.1 | -
PLIPA2A181pp: Phospholipase A2 (phosphatidate, n-C18:1) (periplasm) | H2O + 1,2-dioctadec-11-enoyl-sn-glycerol 3-phosphate → 1-octadec-11-enoyl-sn-glycerol 3-phosphate + H+ + Octadecenoate (n-C18:1) | periplasm | - | - | -
LPLIPAL1A181pp: Lysophospholipase L1 (2-acylglycerophosphotidate, n-C18:1) (periplasm) | 1-octadec-11-enoyl-sn-glycerol 3-phosphate + H2O → Glycerol 3-phosphate + H+ + Octadecenoate (n-C18:1) | periplasm | - | WP_074226229.1 | -
PLIPA2E120pp: Phospholipase A2 (phosphatidylethanolamine, n-C12:0) (periplasm) | H2O + Phosphatidylethanolamine (didodecanoyl, n-C12:0) → 1-Acyl-sn-glycero-3-phosphoethanolamine (n-C12:0) + Dodecanoate (n-C12:0) + H+ | periplasm | - | - | -
LPLIPAL1E120pp: Lysophospholipase L1 (2-acylglycerophosphoethanolamine, n-C12:0) (periplasm) | 1-Acyl-sn-glycero-3-phosphoethanolamine (n-C12:0) + H2O → Dodecanoate (n-C12:0) + Sn-Glycero-3-phosphoethanolamine + H+ | periplasm | - | WP_074226229.1 | -
PLIPA2E140pp: Phospholipase A2 (phosphatidylethanolamine, n-C14:0) (periplasm) | H2O + Phosphatidylethanolamine (ditetradecanoyl, n-C14:0) → 1-Acyl-sn-glycero-3-phosphoethanolamine (n-C14:0) + H+ + Tetradecanoate (n-C14:0) | periplasm | - | - | -
LPLIPAL1E140pp: Lysophospholipase L1 (2-acylglycerophosphoethanolamine, n-C14:0) (periplasm) | 1-Acyl-sn-glycero-3-phosphoethanolamine (n-C14:0) + H2O → Sn-Glycero-3-phosphoethanolamine + H+ + Tetradecanoate (n-C14:0) | periplasm | - | WP_074226229.1 | -
PLIPA2E161pp: Phospholipase A2 (phosphatidylethanolamine, n-C16:1) (periplasm) | H2O + Phosphatidylethanolamine (dihexadec-9enoyl, n-C16:1) → 1-Acyl-sn-glycero-3-phosphoethanolamine (n-C16:1) + H+ + Hexadecenoate (n-C16:1) | periplasm | - | - | -
LPLIPAL1E161pp: Lysophospholipase L1 (2-acylglycerophosphoethanolamine, n-C16:1) (periplasm) | 1-Acyl-sn-glycero-3-phosphoethanolamine (n-C16:1) + H2O → Sn-Glycero-3-phosphoethanolamine + H+ + Hexadecenoate (n-C16:1) | periplasm | - | WP_074226229.1 | -
PLIPA2E180pp: Phospholipase A2 (phosphatidylethanolamine, n-C18:0) (periplasm) | H2O + Phosphatidylethanolamine (dioctadecanoyl, n-C18:0) → 1-Acyl-sn-glycero-3-phosphoethanolamine (n-C18:0) + H+ + Octadecanoate (n-C18:0) | periplasm | - | - | -
LPLIPAL1E180pp: Lysophospholipase L1 (2-acylglycerophosphoethanolamine, n-C18:0) (periplasm) | 1-Acyl-sn-glycero-3-phosphoethanolamine (n-C18:0) + H2O → Sn-Glycero-3-phosphoethanolamine + H+ + Octadecanoate (n-C18:0) | periplasm | - | WP_074226229.1 | -
PLIPA2E181pp: Phospholipase A2 (phosphatidylethanolamine, n-C18:1) (periplasm) | H2O + Phosphatidylethanolamine (dioctadec-11-enoyl, n-C18:1) → 1-Acyl-sn-glycero-3-phosphoethanolamine (n-C18:1) + H+ + Octadecenoate (n-C18:1) | periplasm | - | - | -
LPLIPAL1E181pp: Lysophospholipase L1 (2-acylglycerophosphoethanolamine, n-C18:1) (periplasm) | 1-Acyl-sn-glycero-3-phosphoethanolamine (n-C18:1) + H2O → Sn-Glycero-3-phosphoethanolamine + H+ + Octadecenoate (n-C18:1) | periplasm | - | WP_074226229.1 | -
PLIPA2G120pp: Phospholipase A2 (phosphatidylglycerol, n-C12:0) (periplasm) | H2O + Phosphatidylglycerol (didodecanoyl, n-C12:0) → 1-Acyl-sn-glycero-3-phosphoglycerol (n-C12:0) + Dodecanoate (n-C12:0) + H+ | periplasm | - | - | -
LPLIPAL1G120pp: Lysophospholipase L1 (2-acylglycerophosphoglycerol, n-C12:0) (periplasm) | 1-Acyl-sn-glycero-3-phosphoglycerol (n-C12:0) + H2O → Dodecanoate (n-C12:0) + Glycerophosphoglycerol + H+ | periplasm | - | WP_074226229.1 | -
CLPNH141pp: Cardiolipin hydrolase (periplasm, n-C14:1) | Cardiolipin (tetratetradec-7-enoyl, n-C14:1) + H2O → H+ + 1,2-ditetradec-7-enoyl-sn-glycerol 3-phosphate + Phosphatidylglycerol (ditetradec-7-enoyl, n-C14:1) | periplasm | - | - | -
PAPA141pp: Phosphatidate phosphatase (periplasmic, n-C14:1) | H2O + 1,2-ditetradec-7-enoyl-sn-glycerol 3-phosphate → 1,2-Diacyl-sn-glycerol (ditetradec-7-enoyl, n-C14:1) + Phosphate | periplasm | - | - | -
PLIPA2A141pp: Phospholipase A2 (phosphatidate, n-C14:1) (periplasm) | H2O + 1,2-ditetradec-7-enoyl-sn-glycerol 3-phosphate → 1-tetradec-7-enoyl-sn-glycerol 3-phosphate + H+ + Tetradecenoate (n-C14:1) | periplasm | 3.1.1.4 | - | -
LPLIPAL1A141pp: Lysophospholipase L1 (2-acylglycerophosphotidate, n-C14:1) (periplasm) | 1-tetradec-7-enoyl-sn-glycerol 3-phosphate + H2O → Glycerol 3-phosphate + H+ + Tetradecenoate (n-C14:1) | periplasm | 3.1.1.5 | WP_074226229.1 | -
CLPNS141pp: Cardiolipin synthase (periplasmic, n-C14:1) | 2 Phosphatidylglycerol (ditetradec-7-enoyl, n-C14:1) ⇌ Cardiolipin (tetratetradec-7-enoyl, n-C14:1) + Glycerol | periplasm | - | - | -